# Cell cycle organisation > organelle division > mitochondrion and peroxisome division > division factor (PMD)

Organism: Daucus carota
Source: MapMan bin assignment (PLAZA 5.0)

Genes assigned to this bin (1):
- DCAR_013314

Identifier: 13.6.2.3
Parent bin: Cell cycle organisation > organelle division > mitochondrion and peroxisome division
